# Protein homeostasis > ubiquitin-proteasome system > 26S proteasome > 19S regulatory particle > non-ATPase components > regulatory component RPN7

Organism: Phyllostachys edulis
Source: MapMan bin assignment (PLAZA 5.0)

Genes assigned to this bin (3):
- PH02Gene46147
- PH02Gene14004
- PH02Gene03247

Identifier: 19.2.5.2.2.6
Parent bin: Protein homeostasis > ubiquitin-proteasome system > 26S proteasome > 19S regulatory particle > non-ATPase components
